Thiamine diphosphate biosynthesis in Stakelama tenebrarum

Class: Cofactor biosynthesis. Proteins placed by automatic annotation (unreviewed entries).

Sub-pathway: thiamine phosphate from 4-amino-2-methyl-5-diphosphomethylpyrimidine and 4-methyl-5-(2-phosphoethyl)-thiazole
Step 1 of 1: thiamine phosphate synthase (EC 2.5.1.3). Genes: thiE (G5C33_12520, A0A6G6YB44)
  2-[(2R,5Z)-2-carboxy-4-methylthiazol-5(2H)-ylidene]ethyl phosphate + 4-amino-2-methyl-5-(diphosphooxymethyl)pyrimidine + 2 H(+) = thiamine phosphate + CO2 + diphosphate [RHEA:47844]
  2-(2-carboxy-4-methylthiazol-5-yl)ethyl phosphate + 4-amino-2-methyl-5-(diphosphooxymethyl)pyrimidine + 2 H(+) = thiamine phosphate + CO2 + diphosphate [RHEA:47848]
  4-methyl-5-(2-phosphooxyethyl)-thiazole + 4-amino-2-methyl-5-(diphosphooxymethyl)pyrimidine + H(+) = thiamine phosphate + diphosphate [RHEA:22328]

Sub-pathway: thiamine diphosphate from thiamine phosphate
Step 1 of 1: thiamine-phosphate kinase (EC 2.7.4.16). Genes: thiL (G5C33_04825, A0A6G6Y383)
  thiamine phosphate + ATP = thiamine diphosphate + ADP [RHEA:15913]

Not placed at a step:
Member: phosphomethylpyrimidine synthase (EC 4.1.99.17). Genes: thiC (G5C33_02010, A0A6G6Y195)
  5-amino-1-(5-phospho-beta-D-ribosyl)imidazole + S-adenosyl-L-methionine = 4-amino-2-methyl-5-(phosphooxymethyl)pyrimidine + CO + 5'-deoxyadenosine + formate + L-methionine + 3 H(+) [RHEA:24840]
Member: thiazole synthase (EC 2.8.1.10). Genes: thiS (G5C33_16460, A0A6G6Y8N6)
  [ThiS sulfur-carrier protein]-C-terminal-Gly-aminoethanethioate + 2-iminoacetate + 1-deoxy-D-xylulose 5-phosphate = [ThiS sulfur-carrier protein]-C-terminal Gly-Gly + 2-[(2R,5Z)-2-carboxy-4-methylthiazol-5(2H)-ylidene]ethyl phosphate + 2 H2O + H(+) [RHEA:26297]
Other members. Genes: thiD (G5C33_18660, A0A6G6Y9L3)
